One subsystem of EMBL GEMs Pantoea septica LMG 5345, a genome-scale metabolic model of Pantoea septica LMG 5345: 12 reactions and 11 genes.
The model file names no subsystems; reactions are grouped by the subsystem or pathway that their identifiers have in BiGG, VMH, KEGG or MetaCyc, so a group may be only a fragment of its pathway.

- H2O + Two linked disacharide pentapeptide and tripeptide murein units (uncrosslinked, middle of chain) -> D-Alanine + Two linked disacharide tetrapeptide and tripeptide murein units (uncrosslinked, middle of chain) in the periplasm. Murein D,D-carboxypeptidase (murein5p3p) (periplasm) (EC 3.4.16.4), encoded by WP_033788906.1 or WP_033793339.1 or WP_084883144.1 or WP_084884793.1.
- H2O + Two linked disacharide tetrapeptide and tripeptide murein units (uncrosslinked, middle of chain) -> D-Alanine + Two linked disacharide tripeptide murein units (uncrosslinked, middle of chain) in the periplasm. Murein L,D-carboxypeptidase (murein4p3p) (periplasm) (EC 3.4.17.13), no gene assigned.
- 2 Undecaprenyl-diphospho-N-acetylmuramoyl-(N-acetylglucosamine)-L-ala-D-glu-meso-2,6-diaminopimeloyl-D-ala-D-ala [cytosol] -> 2 H+ [cytosol] + 2 Undecaprenyl diphosphate [cytosol] + Two linked disacharide pentapeptide murein units (uncrosslinked, middle of chain) [periplasm]. Murein polymerizing transglycosylase, encoded by WP_033793547.1 or WP_084885118.1 or WP_084885224.1 or WP_084885263.1 or (WP_033793547.1 and WP_084881829.1) or (WP_084881829.1 and WP_084885118.1) or (WP_084881829.1 and WP_084885224.1).
- Two linked disacharide pentapeptide murein units (uncrosslinked, middle of chain) -> D-Alanine + Two disacharide linked murein units, pentapeptide crosslinked tetrapeptide (A2pm->D-ala) (middle of chain) in the periplasm. Murein crosslinking transpeptidase 1A:(A2pm->D-ala) (periplasm), encoded by WP_033793547.1 or WP_084881987.1 or WP_084884351.1 or WP_084885224.1.
- H2O + Two disacharide linked murein units, pentapeptide crosslinked tetrapeptide (A2pm->D-ala) (middle of chain) -> D-Alanine + Two disacharide linked murein units, tetrapeptide corsslinked tetrapeptide (A2pm->D-ala) (middle of chain) in the periplasm. Murein D,D-carboxypeptidase (murein5px4p) (periplasm) (EC 3.4.16.4), encoded by WP_033788906.1 or WP_033793339.1 or WP_084883144.1 or WP_084884793.1.
- H2O + Two disacharide linked murein units, pentapeptide crosslinked tetrapeptide (A2pm->D-ala) (middle of chain) -> D-Alanyl-D-alanine + Two disacharide linked murein units, tripeptide crosslinked tetrapeptide (A2pm->D-ala) (middle of chain) in the periplasm. Murein L,D-carboxypeptidase (murein5px4p) (periplasm) (EC 3.4.17.13), no gene assigned.
- Two linked disacharide pentapeptide murein units (uncrosslinked, middle of chain) -> D-Alanyl-D-alanine + Two disacharide linked murein units, pentapeptide corsslinked tripeptide (A2pm->A2pm) (middle of chain) in the periplasm. Murein crosslinking transpeptidase 1B:(A2pm->A2pm) (periplasm), encoded by WP_033793547.1 or WP_084885224.1.
- H2O + Two linked disacharide pentapeptide murein units (uncrosslinked, middle of chain) -> D-Alanine + Two linked disacharide pentapeptide and tetrapeptide murein units (uncrosslinked, middle of chain) in the periplasm. Murein D,D-carboxypeptidase (murein5p5p) (periplasm) (EC 3.4.16.4), encoded by WP_033788906.1 or WP_033793339.1 or WP_084883144.1 or WP_084884793.1.
- H2O + Two linked disacharide pentapeptide and tetrapeptide murein units (uncrosslinked, middle of chain) -> D-Alanine + Two linked disacharide tetrapeptide murein units (uncrosslinked, middle of chain) in the periplasm. Murein D,D-carboxypeptidase (murein5p4p) (periplasm) (EC 3.4.16.4), encoded by WP_033788906.1 or WP_033793339.1 or WP_084883144.1 or WP_084884793.1.
- Undecaprenyl-diphospho-N-acetylmuramoyl-(N-acetylglucosamine)-L-ala-D-glu-meso-2,6-diaminopimeloyl-D-ala-D-ala [cytosol] + Two linked disacharide pentapeptide murein units (uncrosslinked, middle of chain) [periplasm] -> H+ [cytosol] + Undecaprenyl diphosphate [cytosol] + Three linked disacharide pentapeptide murein units (uncrosslinked, middle of chain) [periplasm]. Murein polymerizing transglycosylase 2 (three linked units), encoded by WP_033793547.1 or WP_084885118.1 or WP_084885224.1 or WP_084885263.1 or (WP_033793547.1 and WP_084881829.1) or (WP_084881829.1 and WP_084885118.1) or (WP_084881829.1 and WP_084885224.1).
- Three linked disacharide pentapeptide murein units (uncrosslinked, middle of chain) -> 2 D-Alanine + Three disacharide linked murein units (pentapeptide crosslinked tetrapeptide (A2pm->D-ala) tetrapeptide corsslinked tetrapeptide (A2pm->D-ala)) (middle of chain) in the periplasm. Murein crosslinking transpeptidase 1A:(A2pm->D-ala) (periplasm), encoded by WP_033793547.1 or WP_084881987.1 or WP_084884351.1 or WP_084885224.1.
- H2O + Three disacharide linked murein units (pentapeptide crosslinked tetrapeptide (A2pm->D-ala) tetrapeptide corsslinked tetrapeptide (A2pm->D-ala)) (middle of chain) -> D-Alanine + Three disacharide linked murein units (tetrapeptide crosslinked tetrapeptide (A2pm->D-ala) & tetrapeptide corsslinked tetrapeptide (A2pm->D-ala)) (middle of chain) in the periplasm. Murein D,D-carboxypeptidase (murein5px4px4p) (periplasm) (EC 3.4.16.4), encoded by WP_033788906.1 or WP_033793339.1 or WP_084883144.1 or WP_084884793.1.

Subsystem: Murein Biosynthesis